# C5-Branched dibasic acid metabolism - Ostrea edulis (European flat oyster)
KEGG pathway oed00660
Organism: Ostrea edulis (European flat oyster) (Eukaryotes > Animals > other Protostomes > Mollusks)
The steps and any description are KEGG's general ones. This genome's genes are matched to them by orthology.
Class: Metabolism > Carbohydrate metabolism

Reactions:
- cis-Aconitate => Itaconate. cis-Aconitate <=> Itaconate + CO2 (R02243, EC 4.1.1.6). Catalysed by aconitate decarboxylase: 125670404, 130046400.
- (3S)-Citramalyl-CoA <=> Pyruvate. (3S)-Citramalyl-CoA <=> Acetyl-CoA + Pyruvate (R00237, EC 4.1.3.25). Catalysed by (S)-citramalyl-CoA lyase: 125675511.
